A KEGG organism pathway
Organism: Bufo bufo (common toad) (Eukaryotes > Animals > Amphibians > Anura)
Genes are placed on KEGG's reference pathway by orthology. The organism may not use every step.

Reaction sequence 1:
Step 1: L-Glutamate => gamma-L-Glutamyl-L-cysteine. ATP + L-Glutamate + L-Cysteine <=> ADP + Orthophosphate + gamma-L-Glutamyl-L-cysteine (R00894, EC 6.3.2.2). Catalysed by glutamate---cysteine ligase catalytic subunit: GCLC (120998081); glutamate---cysteine ligase regulatory subunit: GCLM (120978503).
Step 2: gamma-L-Glutamyl-L-cysteine => Glutathione. ATP + gamma-L-Glutamyl-L-cysteine + Glycine <=> ADP + Orthophosphate + Glutathione (R00497, EC 6.3.2.3). Catalysed by glutathione synthase: GSS (121003257).

Further reactions:
- gamma-L-Glutamyl-L-cysteine => L-Cysteine + 5-Oxoproline. gamma-L-Glutamyl-L-cysteine <=> 5-Oxoproline + L-Cysteine (R02743, EC 4.3.2.9). Catalysed by gamma-glutamylcyclotransferase: GGCT (121002124).
- 5-Oxoproline => L-Glutamate. ATP + 5-Oxoproline + 2 H2O <=> ADP + Orthophosphate + L-Glutamate (R00251, EC 3.5.2.9). Catalysed by 5-oxoprolinase (ATP-hydrolysing): OPLAH (121001664).
- NADPH + Glutathione disulfide => NADP+ + Glutathione. 2 Glutathione + NADP+ <=> Glutathione disulfide + NADPH + H+ (R00115, EC 1.8.1.7). Catalysed by glutathione reductase (NADPH): GSR (120989743).
- Glutathione => Glutathione disulfide. Hydrogen peroxide + 2 Glutathione <=> Glutathione disulfide + 2 H2O (R00274, EC 1.11.1.9). Catalysed by glutathione peroxidase: GPX7 (120978665), GPX2 (120982098), GPX8 (120992332), GPX3 (121008085).
- Glutathione => Cys-Gly + L-Glutamate. Glutathione + H2O <=> Cys-Gly + L-Glutamate (R00494, EC 3.4.19.13). Catalysed by gamma-glutamyltranspeptidase / glutathione hydrolase: GGT6 (120991930), 120997761, GGT7 (121005154); gamma-glutamyltranspeptidase / glutathione hydrolase / leukotriene-C4 hydrolase: GGT1 (120988751), GGT5 (120990769).
- Cys-Gly => Glycine + L-Cysteine. Cys-Gly + H2O <=> L-Cysteine + Glycine (R00899, EC 3.4.11.1, 3.4.11.2). Catalysed by aminopeptidase N: 120985917, 120985918, 120985919; cytosol aminopeptidase: LAP3 (120990321).
- Glutathione + L-Amino acid => (5-L-Glutamyl)-L-amino acid + Cys-Gly. Glutathione + L-Amino acid <=> Cys-Gly + (5-L-Glutamyl)-L-amino acid (R01262, EC 2.3.2.2). Catalysed by gamma-glutamyltranspeptidase / glutathione hydrolase: GGT6, 120997761, GGT7; gamma-glutamyltranspeptidase / glutathione hydrolase / leukotriene-C4 hydrolase: GGT1, GGT5.
- (5-L-Glutamyl)-L-amino acid <=> 5-Oxoproline + L-Amino acid (R03749, EC 4.3.2.9). Catalysed by gamma-glutamylcyclotransferase: GGCT.
- Glutathione => Glutathione disulfide. Insulin + 2 Glutathione <=> Reduced insulin + Glutathione disulfide (R02824, EC 1.8.4.2). Catalysed by protein-disulfide reductase (glutathione): TXNDC12 (120979013).
- Glutathione => Glutathione disulfide. Lipid hydroperoxide + 2 Glutathione <=> Lipid + Glutathione disulfide + 2 H2O (R03167, EC 1.11.1.12). Catalysed by phospholipid-hydroperoxide glutathione peroxidase: GPX4 (120989460).
- RX + Glutathione => R-S-Glutathione. RX + Glutathione <=> Halide + R-S-Glutathione (R03522, EC 2.5.1.18). Catalysed by glutathione S-transferase: MGST3 (120979323), 120988739, 120988741, 120989084, 120989986, 120989987, GSTM4 (120995087), 120995089, 120995090, 120995340, 120998076, 120998079, 121003151, 121003152, MGST1 (121003434), 121003636, 121005496; prostaglandin-H2 D-isomerase / glutathione transferase: HPGDS (120989820), 120989866; glutathione S-transferase kappa 1: 121005862, 121005863; glutathione S-transferase P: 121003077, 121003078, 121003079, 121003080, 121003183, 121003184, 121003416, 121003417, 121003418, 121003419, 121003447, 121003448, 121003716, 121003894, 121004222, 121004907, 121004914, 121004915, 121004916, 121004917, 121004918, 121004919, 121005060, 121005163, 121005589; glutathione transferase: LANCL1 (121008316).
- R-S-Glutathione => R-S-Cysteinylglycine + L-Glutamate. R-S-Glutathione + H2O <=> R-S-Cysteinylglycine + L-Glutamate (R03916, EC 2.3.2.2). Catalysed by gamma-glutamyltranspeptidase / glutathione hydrolase: GGT6, 120997761, GGT7; gamma-glutamyltranspeptidase / glutathione hydrolase / leukotriene-C4 hydrolase: GGT1, GGT5.
- R-S-Cysteinylglycine => S-Substituted L-cysteine + Glycine. R-S-Cysteinylglycine + H2O <=> S-Substituted L-cysteine + Glycine (R04951, EC 3.4.11.1, 3.4.11.2). Catalysed by aminopeptidase N: 120985917, 120985918, 120985919; cytosol aminopeptidase: LAP3.
- S-Substituted L-cysteine + Acetyl-CoA => S-Substituted N-acetyl-L-cysteine. Acetyl-CoA + S-Substituted L-cysteine <=> CoA + S-Substituted N-acetyl-L-cysteine (R04950, EC 2.3.1.80). Catalysed by N-acetyltransferase 8: 120982821, 120982822, 120990545, 120990548, 120990549, 120990551, 120991106, 120991107, 120991854, 120991855, 120991858, 120991859, 120991860.
- Glutathione => Glutathione disulfide. Protein dithiol + Glutathione disulfide <=> Protein disulfide + 2 Glutathione (R03915, EC 1.8.4.2). Catalysed by protein-disulfide reductase (glutathione): TXNDC12.
- Glutathione <=> Cys-Gly + 5-Oxoproline (R11861, EC 4.3.2.7). Catalysed by glutathione-specific gamma-glutamylcyclotransferase: CHAC1 (120982275), CHAC2 (120997463).
- Glutathione => Glutathione disulfide. 2 Glutathione + ROOH <=> Glutathione disulfide + H2O + ROH (R12578, EC 1.11.1.27). Catalysed by peroxiredoxin 6: PRDX6 (120978715).
- Spermidine => Spermine. S-Adenosylmethioninamine + Spermidine <=> 5'-Methylthioadenosine + Spermine (R02869, EC 2.5.1.22). Catalysed by spermine synthase: SMS (120994832).
- Tryparedoxin => Tryparedoxin disulfide. 2'-Deoxyribonucleoside diphosphate + Tryparedoxin disulfide + H2O <=> Ribonucleoside diphosphate + Tryparedoxin (R08363, EC 1.17.4.1). Catalysed by ribonucleoside-diphosphate reductase subunit M1: RRM1 (120996630); ribonucleoside-diphosphate reductase subunit M2: RRM2 (120997400), RRM2B (121001298).
- Trypanothione => Trypanothione disulfide. 2'-Deoxyribonucleoside diphosphate + Trypanothione disulfide + H2O <=> Ribonucleoside diphosphate + Trypanothione (R08364, EC 1.17.4.1). Catalysed by ribonucleoside-diphosphate reductase subunit M1: RRM1; ribonucleoside-diphosphate reductase subunit M2: RRM2, RRM2B.
- NADP+ => NADPH. Isocitrate + NADP+ <=> 2-Oxoglutarate + CO2 + NADPH + H+ (R00267, EC 1.1.1.42). Catalysed by isocitrate dehydrogenase: IDH2 (120985913), IDH1 (121007694).
- NADP+ => NADPH. 6-Phospho-D-gluconate + NADP+ <=> D-Ribulose 5-phosphate + CO2 + NADPH + H+ (R01528, EC 1.1.1.44). Catalysed by 6-phosphogluconate dehydrogenase: PGD (120999718).
- NADP+ => NADPH. beta-D-Glucose 6-phosphate + NADP+ <=> D-Glucono-1,5-lactone 6-phosphate + NADPH + H+ (R02736, EC 1.1.1.363, 1.1.1.49). Catalysed by glucose-6-phosphate 1-dehydrogenase: G6PD (121009139).
- L-Ornithine => Putrescine. L-Ornithine <=> Putrescine + CO2 (R00670, EC 4.1.1.17). Catalysed by ornithine decarboxylase: AZIN2 (120995417), 120997396, 120997397.
- Putrescine => Spermidine. S-Adenosylmethioninamine + Putrescine <=> 5'-Methylthioadenosine + Spermidine (R01920, EC 2.5.1.16). Catalysed by spermidine synthase: SRM (120999389).
- Cadaverine => Aminopropylcadaverine. S-Adenosylmethioninamine + Cadaverine <=> 5'-Methylthioadenosine + Aminopropylcadaverine (R08359, EC 2.5.1.16). Catalysed by spermidine synthase: SRM.

The pathway described above: Glutathione metabolism - Bufo bufo (common toad)
KEGG pathway bbuf00480
Class: Metabolism > Metabolism of other amino acids

Modules complete in this genome:
- Glutathione biosynthesis, glutamate => glutathione (M00118)
